Organism: Rhodanobacter glycinis. Proteins placed by automatic annotation (unreviewed entries).

Member: anhydro-N-acetylmuramic acid kinase (EC 2.7.1.170). Genes: anmK (SAMN05192579_11369, A0A1I4EPC4), anmK (EAH88_08315, A0A502CD12)
  1,6-anhydro-N-acetyl-beta-muramate + ATP + H2O = N-acetyl-D-muramate 6-phosphate + ADP + H(+) [RHEA:24952]
Member: UDP-N-acetylmuramate L-alanyl-gamma-D-glutamyl-meso-2,6-diaminoheptanedioate ligase (EC 6.3.2.45). Genes: mpl (SAMN05192579_10219, A0A1I3YTG7), mpl (EAH88_18375, A0A502BV35)
  UDP-N-acetyl-alpha-D-muramate + L-alanyl-gamma-D-glutamyl-meso-2,6-diaminopimelate + ATP = UDP-N-acetyl-alpha-D-muramoyl-L-alanyl-gamma-D-glutamyl-meso-2,6-diaminopimelate + ADP + phosphate + H(+) [RHEA:29563]
Other members. Genes: nagZ (SAMN05192579_11525, A0A1I4F0I0), nagZ (EAH88_17010, A0A502BVW0)

Pathway: peptidoglycan recycling (cell wall biogenesis) in Rhodanobacter glycinis.
